Organism: Actinomadura madurae. Proteins placed by automatic annotation (unreviewed entries).

Sub-pathway: (S)-3-hydroxy-3-methylglutaryl-CoA from (R)-mevalonate
Step 1 of 1: hydroxymethylglutaryl-CoA reductase (EC 1.1.1.88). Genes: SAMN04489713_116176 (A0A1I5SHN0)
  (R)-mevalonate + 2 NAD(+) + CoA = (3S)-3-hydroxy-3-methylglutaryl-CoA + 2 NADH + 2 H(+) [RHEA:14833]

Pathway: (R)-mevalonate degradation (metabolic intermediate metabolism) in Actinomadura madurae.
